Carbohydrate metabolism > sucrose metabolism > degradation > invertase activities > acid beta-fructofuranosidase (VIN)
Setaria italica, MapMan bin assignment (PLAZA 5.0)

Identifier: 3.1.4.1.2
Parent bin: Carbohydrate metabolism > sucrose metabolism > degradation > invertase activities

Genes assigned to this bin (1):
- Seita.7G181300
